Amino Acid Metabolism in Cephaloticoccus primus CAG34
Subsystem of EMBL GEMs Cephaloticoccus primus CAG34, a genome-scale metabolic model of Cephaloticoccus primus CAG34. It holds 3 reactions and 2 genes.
The model file names no subsystems; reactions are grouped by the subsystem or pathway that their identifiers have in BiGG, VMH, KEGG or MetaCyc, so a group may be only a fragment of its pathway.

1. LL-diaminopimelate aminotransferase (LDAPAT), EC 2.6.1.83
   LL-2,6-Diaminoheptanedioate + 2-Oxoglutarate → L-Glutamate + H+ + H2O + 2,3,4,5-Tetrahydrodipicolinate  (cytosol)
   Genes: WP_068630518.1

2. Ornithine transacetylase (ORNTAC), EC 2.3.1.35
   N2-Acetyl-L-ornithine + L-Glutamate ⇌ N-Acetyl-L-glutamate + Ornithine  (cytosol)
   Genes: WP_068628165.1

3. Phosphoserine:homoserine phosphotransferase (STPT1)
   L-Homoserine + O-Phospho-L-serine → O-Phospho-L-homoserine + L-Serine  (cytosol)

Genes: WP_068630518.1, WP_068628165.1